A KEGG organism pathway
Organism: Ciconia boyciana (Oriental stork) (Eukaryotes > Animals > Birds > other Neoaves)
Projected from a reference pathway through KEGG orthologs, so not all of it need apply to this organism.
Only part of this genome's gene assignments is listed here.

## Reactions
D-Glucose => D-Glucose 6-phosphate. ATP + D-Glucose <=> ADP + D-Glucose 6-phosphate (R00299, EC 2.7.1.1, 2.7.1.2). Catalysed by hexokinase: 140655336; glucokinase: GCK (140643912).

Name of this pathway: Neomycin, kanamycin and gentamicin biosynthesis - Ciconia boyciana (Oriental stork)
KEGG pathway cboy00524
Class: Metabolism > Biosynthesis of other secondary metabolites
